EMBL GEMs Agromyces aureus AR33: Glycolysis
Organism: Agromyces aureus AR33
3 reactions and 2 genes.
The model file names no subsystems; reactions are grouped by the subsystem or pathway that their identifiers have in BiGG, VMH, KEGG or MetaCyc, so a group may be only a fragment of its pathway.

- ATP + 2 H+ + 2-Dehydro-D-gluconate → ADP + 6-Phospho-2-dehydro-D-gluconate in the cytosol. Dehydrogluconokinase (EC 2.7.1.13), encoded by WP_067874123.1.
- NADPH + 6-Phospho-2-dehydro-D-gluconate ⇌ 6-Phospho-D-gluconate + 2 H+ + NADP+ in the cytosol. Phosphogluconate 2 dehydrogenase (EC 1.1.1.43), encoded by WP_067872109.1.
- FAD [cytosol] + D-Gluconate [periplasm] ⇌ FADH2 [cytosol] + 2-Dehydro-D-gluconate [periplasm]. GADktpp (EC 1.1.99.3), no gene assigned.

Genes: WP_067874123.1, WP_067872109.1